Alanine and Aspartate Metabolism in Chloracidobacterium thermophilum B
Subsystem of EMBL GEMs Chloracidobacterium thermophilum B, a genome-scale metabolic model of Chloracidobacterium thermophilum B. It holds 6 reactions and 9 genes.
The model file names no subsystems; reactions are grouped by the subsystem or pathway that their identifiers have in BiGG, VMH, KEGG or MetaCyc, so a group may be only a fragment of its pathway.

- L-Alanine <=> D-Alanine in the cytosol. Alanine racemase (EC 5.1.1.1), encoded by WP_081464605.1.
- 2-Oxoglutarate + L-Alanine <=> L-Glutamate + Pyruvate in the cytosol. L-alanine transaminase (EC 2.6.1.2), encoded by WP_014099493.1.
- 2-Oxoglutarate + L-Aspartate <=> L-Glutamate + Oxaloacetate in the cytosol. Aspartate transaminase (EC 2.6.1.1), encoded by WP_014099493.1 or WP_014100481.1 or WP_014100613.1 or WP_014100639.1.
- 4-Phospho-L-aspartate + H+ + NADPH => L-Aspartate 4-semialdehyde + NADP+ + Phosphate in the cytosol. Aspartate semialdehyde dehydrogenase  irreversible (EC 1.2.1.11), encoded by WP_014100148.1.
- L-Asparagine + H2O => L-Aspartate + Ammonium in the cytosol. L-asparaginase (EC 3.5.1.38), encoded by WP_014100488.1 or WP_014101177.1.
- L-Aspartate + ATP + L-Glutamine + H2O => AMP + L-Asparagine + L-Glutamate + H+ + Diphosphate in the cytosol. Asparagine synthase (glutamine-hydrolysing) (EC 6.3.5.4), encoded by WP_014099515.1.

Genes: WP_081464605.1, WP_014099493.1, WP_014100148.1, WP_014100488.1, WP_014101177.1, WP_014099515.1, WP_014100481.1, WP_014100613.1, WP_014100639.1